# Other glycan degradation - Lacrimispora xylanolytica
KEGG pathway lxa00511
Organism: Lacrimispora xylanolytica (Prokaryotes > Bacteria > Clostridia > Lacrimispora)
Genes are placed on KEGG's reference pathway by orthology. The organism may not use every step.
Class: Metabolism > Glycan biosynthesis and metabolism

## Genes
* OW255_03850: DUF4981 domain-containing protein [K01190; EC 3.2.1.23]
* OW255_12270: DUF4981 domain-containing protein [K01190; EC 3.2.1.23]
* OW255_17565: alpha-mannosidase [K01191; EC 3.2.1.24]
